Organism: Occultella kanbiaonis HY044, genome GCF_009708215.1 (Actinomycetota); 3 of 11 orthologous groups of one pathway present.

- EccB, Type VII secretion system protein EccB (COG6049): GKS42_RS05160 (WP_154792880.1, 459 aa)
- EccC, Type VII secretion system protein EccC (COG6062): GKS42_RS05115 (WP_154792871.1, 1329 aa)
- EspF, Type VII secretion-associated protein EspF (COG6053): GKS42_RS19050 (WP_154795259.1, 105 aa)
Not found in this genome: EccA (COG1223), EccE (COG6050), EspE (COG6052), EspG (COG6054), EspH (COG6055), EspJ (COG6056), EspK (COG6057), EssA (COG6051)

Pathway or system: Type VII secretion system.
